Cell cycle organisation > DNA replication > elongation > DNA-tracking platform > sliding clamp protein (PCNA)
Setaria viridis, MapMan bin assignment (PLAZA 5.0)

Identifier: 13.2.3.4.1
Parent bin: Cell cycle organisation > DNA replication > elongation > DNA-tracking platform

Genes assigned to this bin (1):
- LOC117841457 (proliferating cell nuclear antigen)
